# DNA damage response > mismatch repair (MMR) > MSH2-x mismatch repair heterodimer components > component MSH3

Organism: Chenopodium quinoa
Source: MapMan bin assignment (MapMan store resource 546)

Genes assigned to this bin (2):
- aur62015994-ra
- aur62021201-ra

Identifier: 14.7.1.2
Parent bin: DNA damage response > mismatch repair (MMR) > MSH2-x mismatch repair heterodimer components
